Clusters of the STRING functional association network
Organism: Cavia porcellus
Each line gives the genes, then the name.

HACE1, ZNF3, ENSCPOP00000024529, ZKSCAN5, KIAA1324, ENSCPOP00000032303 -> Mixed, incl. EIG121-like, and Domain Homologous to E6-AP Carboxyl Terminus with
ARPC1A, ACTR3B, ARPC3, WASF1, ABI2, NCKAP1L, WASF3, ABI1, NCKIPSD, NCKAP1, ACTL8, GPBAR1, ARPC4, ARPC1B, ACTR2, CYFIP2, WASF2, CYFIP1, ARPC5, ARPC5L, ENSCPOP00000025800, BRK1, ARPC2, BAIAP2, ACTR3 -> RHO GTPases Activate WASPs and WAVEs
ZNF7, H0VLF1_CAVPO, OSGIN2, DECR1, LOC100719824 -> Mixed, incl. OKL38 family, and 2,4-dienoyl-CoA reductase (NADPH) activity
ADGRA1, NEK10, IGSF9, IGSF21, MIB1, VWA8, LRRK1, ZMYM4, ITIH5, PTPN9, PKDCC, Znf414, RAI2, CLEC3B, LRRN1, MMS22L, IGSF10, PLEKHA5, CHRDL1, LOC100727296, NATD1, NHS, LOC100717634, TONSL -> Mostly uncharacterized, incl. FACT complex, and Synapse maturation
NEK10, IGSF9, IGSF21, MIB1, VWA8, LRRK1, ZMYM4, PKDCC, RAI2, LRRN1, MMS22L, IGSF10, CHRDL1, LOC100727296, NHS, TONSL -> Mixed, incl. FACT complex, and Synapse maturation
LRRK1, PKDCC, MMS22L, LOC100727296, TONSL -> FACT complex, and C-terminal of Roc, COR, domain
NEK10, MIB1, VWA8, ZMYM4, RAI2, LRRN1, NHS -> Mixed, incl. Sine oculis-binding protein, and Mind bomb, SH3 repeat domain
ARPC1A, ACTR3B, ARPC3, ARPC4, ARPC1B, ACTR2, ARPC5, ARPC5L, ARPC2, ACTR3 -> Arp2/3 protein complex
ADGRA1, PTPN9, Znf414, PLEKHA5, LOC100717634 -> Mixed, incl. PKHA4-7, PH domain, and Non-membrane spanning protein tyrosine phosphatase activity
ZNF518A, PRR14L, ZNF526, ARMCX1, PROB1 -> Mixed, incl. Tantalus-like, and Domain of unknown function DUF4585
ARPC3, ARPC4, ARPC5, ARPC2, ACTR3 -> Arp2/3 protein complex
CRBN, IKZF4, H0VZ94_CAVPO, IKZF1, IKZF3 -> Mixed, incl. Found in ATP-dependent protease La (LON), and Positive regulation of neutrophil differentiation
RFX3, DCT, BAP1, ASXL3, IRF4, ZNF341, FOXN3, HIVEP2, HCFC2, MBD5, Dusp15, SLC45A2, RFX1, CLPTM1, SLC24A5, TYR, FOXI2, ZNF263, TFEC, IRF2, MLANA, PRDM1, TYRP1, FOXK1, OGT, SP2, MITF, FOXS1, LOC100735244, H0VWA6_CAVPO, RFX2, IRF2BPL, H0WD15_CAVPO, FLI1, ZNF628, DNAAF4, ENSCPOP00000024128, FOXJ2, IRF5, FOXK2, ASXL1, TFEB, ZNF384, FOXJ1, TTC6, BATF3, LOC100715275, Foxj3, IRF1, ZNF599, BATF2, BATF, FOXN2, TFE3, ZBTB18, ASXL2 -> Mixed, incl. Fork head domain conserved site 2, and Interferon regulatory factor, DNA-binding domain
RFX3, BAP1, ASXL3, IRF4, FOXN3, HIVEP2, HCFC2, MBD5, Dusp15, RFX1, CLPTM1, FOXI2, IRF2, PRDM1, FOXK1, OGT, FOXS1, H0VWA6_CAVPO, RFX2, IRF2BPL, H0WD15_CAVPO, DNAAF4, ENSCPOP00000024128, FOXJ2, IRF5, FOXK2, ASXL1, FOXJ1, TTC6, BATF3, LOC100715275, Foxj3, IRF1, BATF2, BATF, FOXN2, ZBTB18, ASXL2 -> Mixed, incl. Fork head domain conserved site 2, and Interferon regulatory factor, DNA-binding domain
RFX3, BAP1, ASXL3, FOXN3, HIVEP2, HCFC2, MBD5, RFX1, FOXI2, FOXK1, OGT, RFX2, H0WD15_CAVPO, DNAAF4, ENSCPOP00000024128, FOXJ2, FOXK2, ASXL1, FOXJ1, TTC6, Foxj3, FOXN2, ZBTB18, ASXL2 -> Mixed, incl. Fork head domain conserved site1, and PR-DUB complex
BAP1, ASXL3, FOXN3, HCFC2, MBD5, FOXI2, FOXK1, OGT, H0WD15_CAVPO, FOXK2, ASXL1, Foxj3, FOXN2, ZBTB18, ASXL2 -> PR-DUB complex, and Fork head domain conserved site1
BAP1, ASXL3, FOXN3, HCFC2, MBD5, FOXK1, OGT, FOXK2, ASXL1, ASXL2 -> PR-DUB complex, and Fork head domain conserved site1
BAP1, HCFC2, FOXK1, OGT, ASXL1 -> PR-DUB complex, and Galactose oxidase, central domain
RFX3, RFX1, RFX2, ENSCPOP00000024128, FOXJ2, FOXJ1 -> RFX1 transcription activation region, and Central tolerance induction
IRF4, Dusp15, CLPTM1, IRF2, PRDM1, FOXS1, H0VWA6_CAVPO, IRF2BPL, IRF5, BATF3, LOC100715275, IRF1, BATF2, BATF -> Mixed, incl. Interferon regulatory factor, DNA-binding domain, and AP-1 transcription factor
IRF2, H0VWA6_CAVPO, IRF2BPL, IRF5, IRF1 -> Interferon regulatory factor-1/2, and Follicular B cell differentiation
CLPTM1, BATF3, LOC100715275, BATF2, BATF -> AP-1 transcription factor, and Cleft lip and palate transmembrane 1
DCT, SLC45A2, SLC24A5, TYR, TFEC, MLANA, TYRP1, MITF, LOC100735244, TFEB, TFE3 -> Domain of unknown function (DUF3371), and Tyrosinase copper-binding domain
DCT, SLC45A2, SLC24A5, MLANA, TYRP1 -> Tyrosinase copper-binding domain, and Sucrose transport
ADAMTS12, AREL1, KIF21B, DHH, PTCH1, ZFP92, KIF27, ZBTB46, SP3, ZNF395, USF1, BCL6B, TFAP4, HUWE1, GLI1, CDON, GLIS3, CUL3, SPOPL, GLIS1, ZNF410, ZNF35, Znf275, USF2, EGR4, PTCH2, NAB2, SMO, SP4, KIF7, ZBTB47, H0VV76_CAVPO, BOC, SP1, KIF19, EGR1, NAB1, ENSCPOP00000022553, GLI2, EGR2, GLI3, DDIT4, GKAP1, LOC106028551, NEB, Zfp41, BCL6, SUFU, SPOP, LOC101787192, STK36, ZNF568, EGR3, IHH, SHH, HHIP, KLF15, DISP1 -> Mixed, incl. Hedgehog signaling pathway, and NGF-stimulated transcription
KIF21B, DHH, PTCH1, ZFP92, KIF27, ZNF395, GLI1, CDON, GLIS3, CUL3, SPOPL, GLIS1, PTCH2, SMO, KIF7, ZBTB47, H0VV76_CAVPO, BOC, KIF19, ENSCPOP00000022553, GLI2, GLI3, GKAP1, LOC106028551, Zfp41, SUFU, SPOP, STK36, ZNF568, IHH, SHH, HHIP, DISP1 -> Hedgehog signaling pathway, and C2H2-type zinc-finger protein GLI-like
KIF21B, DHH, PTCH1, KIF27, GLI1, CDON, GLIS3, CUL3, SPOPL, GLIS1, PTCH2, SMO, KIF7, H0VV76_CAVPO, BOC, GLI2, GLI3, GKAP1, SUFU, SPOP, STK36, IHH, SHH, HHIP, DISP1 -> Hedgehog signaling pathway
KIF21B, KIF27, GLI1, GLIS3, KIF7, H0VV76_CAVPO, GLI2, GLI3, GKAP1, SUFU, STK36 -> Mixed, incl. C2H2-type zinc-finger protein GLI-like, and GLI-SUFU complex
GLI1, KIF7, GLI2, GLI3, SUFU -> GLI-SUFU complex, and Notochord regression
DHH, PTCH1, CDON, PTCH2, SMO, BOC, IHH, SHH, HHIP, DISP1 -> Patched binding, and Patched family
PTCH1, CDON, BOC, IHH, SHH -> Patched binding
WASF1, ABI2, NCKAP1L, WASF3, ABI1, NCKAP1, CYFIP2, WASF2, CYFIP1, BRK1, BAIAP2 -> SCAR complex
ADAMTS12, AREL1, ZBTB46, SP3, USF1, BCL6B, TFAP4, HUWE1, ZNF410, ZNF35, USF2, EGR4, NAB2, SP4, SP1, EGR1, NAB1, EGR2, DDIT4, NEB, BCL6, EGR3, KLF15 -> Mixed, incl. NGF-stimulated transcription, and Regulation of transcription from RNA polymerase II promoter by glucose
AREL1, ZBTB46, BCL6B, HUWE1, ZNF410, EGR4, NAB2, EGR1, NAB1, EGR2, DDIT4, NEB, BCL6, EGR3, KLF15 -> Mixed, incl. Early growth response, N-terminal, and NAB family
ZBTB46, BCL6B, EGR4, NAB2, EGR1, NAB1, EGR2, NEB, BCL6, EGR3 -> Mixed, incl. Early growth response, N-terminal, and NAB family
NAB2, EGR1, NAB1, EGR2, EGR3 -> Early growth response, N-terminal, and NAB family
WASF1, ABI2, NCKAP1, CYFIP1, BRK1 -> Positive regulation of Arp2/3 complex-mediated actin nucleation
AREL1, HUWE1, ZNF410, DDIT4, KLF15 -> Mixed, incl. RTP801-like, and Protein K33-linked ubiquitination
ADAMTS12, SP3, USF1, USF2, SP4, SP1 -> Mixed, incl. Regulation of transcription from RNA polymerase II promoter by glucose, and Regulation of hepatocyte growth factor receptor signaling pathway
ZNF451, TMEM232, ZMYM2, EFCAB2, RAG2, RAG1, H0WAS6_CAVPO, HARBI1, ZMYM3, FICD, GIN1, SIGIRR, CGGBP1, Ptgr2 -> Mixed, incl. DNA recombinase complex, and Zinc finger, MYM-type
